# Bradyrhizobium sp. ISRA435

Carbohydrate-active enzymes of this genome, by CAZy family (locus or protein name [GenBank protein]).
Taxonomy ID: 2866194
Lineage: cellular organisms; Bacteria; Pseudomonadati; Pseudomonadota; Alphaproteobacteria; Hyphomicrobiales; Nitrobacteraceae; Bradyrhizobium; unclassified Bradyrhizobium
Glycoside Hydrolases (GH) in 36 proteins; GlycosylTransferases (GT) in 67 proteins; Carbohydrate Esterases (CE) in 9 proteins; Carbohydrate-Binding Modules (CBM) in 3 proteins

GH1
  MTX20_17735 [WGR95605.1]
GH3
  MTX20_12330 [WGR94872.1]
  MTX20_27825 (NagZ) [WGR92027.1]
GH5
  MTX20_05325 [WGR95897.1]
  MTX20_16650 [WGR95456.1]
GH8
  MTX20_10510 (fragment) [WGR94613.1]
GH12
  MTX20_36810 [WGR93257.1]
GH13
  MTX20_18750 (TreY) [WGR95745.1]
  MTX20_18775 [WGR95747.1]
GH15
  MTX20_18785 [WGR95748.1]
GH16
  MTX20_33580 [WGR92775.1]
  MTX20_33645 [WGR92787.1]
  MTX20_33680 (fragment) [WGR96180.1]
GH17
  MTX20_28280 (fragment) [WGR92087.1]
GH18
  MTX20_37465 [WGR93342.1]
GH23
  MTX20_36495 [WGR93210.1]
  MTX20_23585 [WGR91437.1]
  MTX20_26020 [WGR91772.1]
GH28
  MTX20_37265 (fragment) [WGR93316.1]
  MTX20_37270 (fragment) [WGR93317.1]
  MTX20_05645 [WGR93919.1]
GH38
  MTX20_19300 (fragment) [WGR96049.1]
GH79
  MTX20_20915 [WGR91059.1]
GH102
  MTX20_10930 [WGR94668.1]
GH103
  MTX20_17465 [WGR95566.1]
  MTX20_27950 [WGR92044.1]
  MTX20_24770 [WGR91598.1]
  MTX20_07605 [WGR94196.1]
  MTX20_04520 [WGR93765.1]
  MTX20_18460 [WGR96033.1]
GH127
  MTX20_02475 (fragment) [WGR93489.1]
GH186
  MTX20_33440 [WGR96179.1]
GHnc
  MTX20_19260 [WGR95808.1]
  MTX20_33475 (fragment) [WGR92760.1]
  MTX20_34705 (fragment) [WGR92940.1]
GT1
  MTX20_37435 (fragment) [WGR93338.1]
GT2
  MTX20_00225 [WGR90793.1]
  MTX20_00215 (fragment) [WGR90791.1]
  MTX20_00145 [WGR90779.1]
  MTX20_00045 [WGR90865.1]
  MTX20_00270 [WGR90802.1]
  MTX20_33710 [WGR92799.1]
  MTX20_33600 (fragment) [WGR92779.1]
  MTX20_28745 [WGR92143.1]
  MTX20_29325 [WGR92207.1]
  MTX20_28750 [WGR92144.1]
  MTX20_05670 [WGR93923.1]
  MTX20_10515 [WGR94614.1]
  MTX20_34665 [WGR92935.1]
  MTX20_33590 [WGR92777.1]
  MTX20_33655 (fragment) [WGR92789.1]
  MTX20_33605 (fragment) [WGR92780.1]
  MTX20_17600 [WGR95583.1]
  MTX20_37090 (NodC) [WGR93291.1]
  MTX20_33640 [WGR92786.1]
  MTX20_37680 [WGR93374.1]
GT2+CEnc
  MTX20_33595 (fragment) [WGR92778.1]
GT4
  MTX20_00160 (fragment) [WGR90781.1]
  MTX20_00205 (fragment) [WGR90790.1]
  MTX20_01455 [WGR90746.1]
  MTX20_00255 (fragment) [WGR90799.1]
  MTX20_00265 [WGR90801.1]
  MTX20_00085 [WGR90769.1]
  MTX20_00235 (fragment) [WGR90795.1]
  MTX20_21425 [WGR91136.1]
  MTX20_22175 (fragment) [WGR91232.1]
  MTX20_00230 [WGR90794.1]
  MTX20_22090 [WGR91218.1]
  MTX20_00060 (fragment) [WGR90764.1]
  MTX20_00245 (fragment) [WGR90797.1]
  MTX20_33625 [WGR92783.1]
  MTX20_34270 [WGR96186.1]
  MTX20_26890 [WGR91904.1]
  MTX20_28690 (fragment) [WGR92132.1]
  MTX20_34155 [WGR92860.1]
  MTX20_34235 (fragment) [WGR92875.1]
GT5
  MTX20_20360 (GlgA) [WGR90980.1]
  MTX20_21455 (GlgA) [WGR96066.1]
GT9
  MTX20_34265 (WaaF) [WGR92878.1]
GT14
  MTX20_33665 [WGR92791.1]
GT20
  MTX20_37445 (fragment) [WGR93339.1]
  MTX20_02875 (fragment) [WGR96256.1]
GT21
  MTX20_05700 (HpnI) [WGR93928.1]
GT22
  MTX20_06805 [WGR94086.1]
GT23
  MTX20_37065 [WGR93289.1]
GT25
  MTX20_33690 [WGR92795.1]
GT26
  MTX20_22070 [WGR91214.1]
  MTX20_05335 [WGR93874.1]
  MTX20_28740 [WGR92142.1]
GT28
  MTX20_19510 (MurG) [WGR95847.1]
GT30
  MTX20_16950 [WGR95491.1]
GT35
  MTX20_08450 [WGR94315.1]
GT39
  MTX20_04665 [WGR93778.1]
GT51
  MTX20_23000 [WGR91354.1]
  MTX20_29940 [WGR92280.1]
  MTX20_09350 (MtgA) [WGR94453.1]
  MTX20_31650 [WGR92517.1]
GT119
  MTX20_19505 (FtsW) [WGR95846.1]
GTnc
  MTX20_34515 [WGR92910.1]
  MTX20_34590 [WGR92923.1]
  MTX20_33695 [WGR92796.1]
  MTX20_18315 [WGR95690.1]
CE4
  MTX20_21020 (PuuE) [WGR91075.1]
  MTX20_11385 [WGR94730.1]
  MTX20_25780 [WGR91740.1]
  MTX20_37095 (NodB) [WGR93292.1]
  MTX20_25785 [WGR91741.1]
CE8
  MTX20_37260 [WGR93315.1]
  MTX20_37255 (fragment) [WGR96228.1]
CE11
  MTX20_19550 (LpxC) [WGR95853.1]
CBM48+GH13
  MTX20_18765 (GlgB) [WGR95746.1]
CBM50
  MTX20_12855 [WGR94951.1]
CBM50+CBM50
  MTX20_27880 [WGR92034.1]